Organism: Beta vulgaris
Source: MapMan bin assignment (PLAZA 5.0)

Genes assigned to this bin (1):
- EL10Ac7g16248

MapMan bin: Cytoskeleton organisation > microtubular network > microtubule Tubulin heterodimer formation > gamma-Tubulin Ring Complex (gamma-TuRC) > component GCP6
Identifier: 20.1.2.1.6
Parent bin: Cytoskeleton organisation > microtubular network > microtubule Tubulin heterodimer formation > gamma-Tubulin Ring Complex (gamma-TuRC)
